Viral life cycle - HIV-1 - Populus euphratica (Euphrates poplar)
KEGG pathway peu03250
Organism: Populus euphratica (Euphrates poplar) (Eukaryotes > Plants > Eudicots > Willow family)
The steps and any description are KEGG's general ones. This genome's genes are matched to them by orthology.
Class: Genetic Information Processing > Information processing in viruses

[Interactions and regulation (reference wiring, genes placed by orthology)]
105128619 [TRPO3]/105138286 [TRPO3]/105132112 [TRPO3] binds 105138063 [CPSF6_7].
105138063 [CPSF6_7] binds 105128619 [TRPO3]/105138286 [TRPO3]/105132112 [TRPO3].
105122388 [RAN] group (105122388 [RAN], 105122389 [RAN], 105127068 [RAN], 105127069 [RAN], 105127070 [RAN]) binds 105116903 [XPO1]/105114900 [XPO1].

[Genes]
105139731: deoxynucleoside triphosphate triphosphohydrolase SAMHD1 homolog isoform X1 [K22544; EC 3.1.5.-]
105132372: deoxynucleoside triphosphate triphosphohydrolase SAMHD1 homolog isoform X1 [K22544; EC 3.1.5.-]
105126693: peptidyl-prolyl cis-trans isomerase Pin1 [K09578; EC 5.2.1.8]
105117638: peptidyl-prolyl cis-trans isomerase Pin1 [K09578; EC 5.2.1.8]
BSH (105107200): chromatin structure-remodeling complex protein BSH [K11648]
105138063: cleavage and polyadenylation specificity factor subunit 6-like [K14398]
105128619: transportin-3-like [K15436]
105138286: transportin-3-like [K15436]
105132112: importin-13 isoform X1 [K15436]
105116157: histone acetyltransferase HAC1-like [K04498; EC 2.3.1.48]
105141303: histone acetyltransferase HAC12-like isoform X1 [K04498; EC 2.3.1.48]
105116575: histone acetyltransferase HAC1-like [K04498; EC 2.3.1.48]
105130449: histone acetyltransferase HAC1 isoform X1 [K04498; EC 2.3.1.48]
105138127: histone acetyltransferase GCN5-like isoform X1 [K06062; EC 2.3.1.48]
105126786: histone acetyltransferase GCN5-like [K06062; EC 2.3.1.48]
105115855: cyclin-T1-3-like isoform X1 [K15188]
105123596: cyclin-T1-4-like isoform X1 [K15188]
105123991: cyclin-T1-3-like [K15188]
105126878: cyclin-T1-4-like [K15188]
105127237: cyclin-T1-5-like [K15188]
105116118: cyclin-T1-5-like [K15188]
105124185: cyclin-T1-4-like [K15188]
105128775: cyclin-T1-3-like [K15188]
105131702: transcription elongation factor SPT4 homolog 2-like isoform X1 [K15171]
105117688: transcription elongation factor SPT4 homolog 2 isoform X1 [K15171]
105141149: transcription elongation factor SPT4 homolog 2 isoform X1 [K15171]
105141740: putative transcription elongation factor SPT5 homolog 1 [K15172]
105134480: LOW QUALITY PROTEIN: putative transcription elongation factor SPT5 homolog 1 [K15172]
105116903: exportin-1-like isoform X1 [K14290]
105114900: exportin-1-like isoform X1 [K14290]
105122388: GTP-binding nuclear protein Ran-3 [K07936]
105122389: GTP-binding nuclear protein Ran-3-like [K07936]
105127068: GTP-binding nuclear protein Ran-3-like [K07936]
105127069: GTP-binding nuclear protein Ran-3-like isoform X1 [K07936]
105127070: GTP-binding nuclear protein Ran-3-like [K07936]
105132714: protein ELC-like [K12183]
105122856: protein ELC-like [K12183]
105126789: protein ELC [K12183]
105130360: vacuolar protein sorting-associated protein 20 homolog 2-like [K12195]
105115989: vacuolar protein sorting-associated protein 20 homolog 2-like [K12195]
105119052: vacuolar protein sorting-associated protein 20 homolog 2-like [K12195]
105124536: vacuolar protein sorting-associated protein 20 homolog 2-like [K12195]
105114146: vacuolar protein sorting-associated protein 32 homolog 2-like [K12194]
105117907: vacuolar protein sorting-associated protein 32 homolog 2-like [K12194]
105119581: vacuolar protein sorting-associated protein 32 homolog 2 [K12194]
105124557: ALG-2 interacting protein X [K12200]
105140020: vacuolar protein sorting-associated protein 4B-like [K12196]
105125467: vacuolar protein sorting-associated protein 4B-like [K12196]
105131531: vacuolar protein sorting-associated protein 4B-like isoform X1 [K12196]
105140928: vacuolar protein sorting-associated protein 4B-like isoform X1 [K12196]
